# Lipid metabolism > glycerolipid biosynthesis > phosphatidylserine > base-exchange pathway > base-exchange-type phosphatidylserine synthase

Organism: Calamus simplicifolius
Source: MapMan bin assignment (PLAZA 5.0)

Genes assigned to this bin (4):
CALSI_Maker00015813, CALSI_Maker00048856, CALSI_Maker00048858, CALSI_Maker00049494

Identifier: 5.2.6.1.1
Parent bin: Lipid metabolism > glycerolipid biosynthesis > phosphatidylserine > base-exchange pathway
